A KEGG organism pathway
Organism: Steroidobacter denitrificans (Prokaryotes > Bacteria > other Gammaproteobacteria > Steroidobacter)
Genes are placed on KEGG's reference pathway by orthology. The organism may not use every step.

[Reaction sequence 1 (genes listed for only part of it)]
1) L-Aspartate => 4-Phospho-L-aspartate. ATP + L-Aspartate <=> ADP + 4-Phospho-L-aspartate (R00480, EC 2.7.2.4). Catalysed by bifunctional aspartokinase / homoserine dehydrogenase 1: ACG33_08530; bifunctional diaminopimelate decarboxylase / aspartate kinase: ACG33_07605.
2) 4-Phospho-L-aspartate => L-Aspartate 4-semialdehyde. L-Aspartate 4-semialdehyde + Orthophosphate + NADP+ <=> 4-Phospho-L-aspartate + NADPH + H+ (R02291, EC 1.2.1.11). Catalysed by aspartate-semialdehyde dehydrogenase: ACG33_10380.
3) L-Aspartate 4-semialdehyde <=> L-Homoserine. L-Homoserine + NAD+ <=> L-Aspartate 4-semialdehyde + NADH + H+ (R01773, EC 1.1.1.3). Catalysed by bifunctional aspartokinase / homoserine dehydrogenase 1: ACG33_08530. Alternatively: L-Homoserine + NADP+ <=> L-Aspartate 4-semialdehyde + NADPH + H+ (R01775, EC 1.1.1.3). Catalysed by bifunctional aspartokinase / homoserine dehydrogenase 1: ACG33_08530.
4) L-Homoserine <=> O-Succinyl-L-homoserine. Succinyl-CoA + L-Homoserine <=> CoA + O-Succinyl-L-homoserine (R01777, EC 2.3.1.46). Catalysed by homoserine O-acetyltransferase/O-succinyltransferase: ACG33_06630, ACG33_08120.
5) O-Succinyl-L-homoserine => L-Cystathionine. O-Succinyl-L-homoserine + L-Cysteine <=> L-Cystathionine + Succinate (R03260, EC 2.5.1.48). Catalysed by cystathionine gamma-synthase: ACG33_08115, ACG33_14640.
6) From the product of step 3: L-Homoserine => O-Phospho-L-homoserine. ATP + L-Homoserine <=> ADP + O-Phospho-L-homoserine (R01771, EC 2.7.1.39). Catalysed by homoserine kinase: ACG33_08525.
7) O-Phospho-L-homoserine => L-Cystathionine. Reaction R13363. No gene is listed for this step.
8) L-Cystathionine => L-Homocysteine. Reaction R01286. No gene is listed for this step.
9) L-Homocysteine => L-Methionine. 5-Methyltetrahydrofolate + L-Homocysteine <=> Tetrahydrofolate + L-Methionine (R00946, EC 2.1.1.13). Catalysed by 5-methyltetrahydrofolate--homocysteine methyltransferase: ACG33_06420. Alternatively: 5-Methyltetrahydropteroyltri-L-glutamate + L-Homocysteine <=> Tetrahydropteroyltri-L-glutamate + L-Methionine (R04405, EC 2.1.1.14). Catalysed by 5-methyltetrahydropteroyltriglutamate--homocysteine methyltransferase: ACG33_02330.

[Reaction sequence 2 (genes listed for only part of it)]
1) L-Methionine => S-Adenosyl-L-methionine. Orthophosphate + Diphosphate + S-Adenosyl-L-methionine <=> ATP + L-Methionine + H2O (R00177, EC 2.5.1.6). Catalysed by S-adenosylmethionine synthetase: ACG33_01905, ACG33_12655.
2) S-Adenosyl-L-methionine => S-Adenosyl-L-homocysteine. S-Adenosyl-L-methionine + DNA cytosine <=> S-Adenosyl-L-homocysteine + 5-Methylcytosine in DNA (R04858, EC 2.1.1.37). Catalysed by DNA (cytosine-5)-methyltransferase 1: ACG33_06035.
3) S-Adenosyl-L-homocysteine => L-Homocysteine. S-Adenosyl-L-homocysteine + H2O <=> Adenosine + L-Homocysteine (R00192, EC 3.13.2.1). Catalysed by adenosylhomocysteinase: ACG33_01910.
4) L-Serine + L-Homocysteine => L-Cystathionine. Reaction R01290. No gene is listed for this step.

[Further reactions]
  S-Adenosylmethioninamine => 5'-Methylthioadenosine. S-Adenosylmethioninamine + Putrescine <=> 5'-Methylthioadenosine + Spermidine (R01920, EC 2.5.1.16). Catalysed by spermidine synthase: ACG33_09540.
  5'-Methylthioadenosine => S-Methyl-5-thio-D-ribose 1-phosphate. 5'-Methylthioadenosine + Orthophosphate <=> Adenine + S-Methyl-5-thio-D-ribose 1-phosphate (R01402, EC 2.4.2.28). Catalysed by 5'-methylthioadenosine phosphorylase: ACG33_08690; purine-nucleoside/S-methyl-5'-thioadenosine phosphorylase / adenosine deaminase: ACG33_11955.
  S-Methyl-5-thio-D-ribose 1-phosphate <=> S-Methyl-5-thio-D-ribulose 1-phosphate (R04420, EC 5.3.1.23). Catalysed by methylthioribose-1-phosphate isomerase: ACG33_08700.
  L-Cystathionine <=> L-Cysteine. L-Cystathionine + H2O <=> L-Cysteine + Ammonia + 2-Oxobutanoate (R01001, EC 4.4.1.1). Catalysed by cystathionine gamma-lyase: ACG33_02485.
  O-Acetyl-L-serine + Hydrogen sulfide => L-Cysteine. O-Acetyl-L-serine + Hydrogen sulfide <=> L-Cysteine + Acetate (R00897, EC 2.5.1.47). Catalysed by cysteine synthase: ACG33_02225, ACG33_12250.
  L-Methionine => Methanethiol. L-Methionine + H2O <=> Methanethiol + Ammonia + 2-Oxobutanoate (R00654, EC 4.4.1.11). Catalysed by methionine-gamma-lyase: ACG33_02920.
  Methanethiol => L-Methionine. O-Acetyl-L-homoserine + Methanethiol <=> L-Methionine + Acetate (R00651, EC 2.5.1.49). Catalysed by O-acetylhomoserine (thiol)-lyase: ACG33_00980.
  L-Homoserine => O-Acetyl-L-homoserine. Acetyl-CoA + L-Homoserine <=> CoA + O-Acetyl-L-homoserine (R01776, EC 2.3.1.31). Catalysed by homoserine O-acetyltransferase/O-succinyltransferase: ACG33_06630, ACG33_08120.
  O-Acetyl-L-homoserine => L-Homocysteine. O-Acetyl-L-homoserine + Hydrogen sulfide <=> L-Homocysteine + Acetate (R01287, EC 2.5.1.49). Catalysed by O-acetylhomoserine (thiol)-lyase: ACG33_00980.
  O-Acetyl-L-homoserine => L-Homocysteine. O-Acetyl-L-homoserine + Thiosulfate + Thioredoxin + H+ <=> L-Homocysteine + Sulfite + Thioredoxin disulfide + Acetate (R02026). Catalysed by cystathionine gamma-synthase: ACG33_08115, ACG33_14640; O-acetylhomoserine (thiol)-lyase: ACG33_00980.
  O-Acetyl-L-homoserine => L-Cystathionine. O-Acetyl-L-homoserine + L-Cysteine <=> L-Cystathionine + Acetate (R03217, EC 2.5.1.48). Catalysed by cystathionine gamma-synthase: ACG33_08115, ACG33_14640.
  O-Succinyl-L-homoserine => 2-Oxobutanoate. O-Succinyl-L-homoserine + H2O <=> 2-Oxobutanoate + Succinate + Ammonia (R00999, EC 2.5.1.48). Catalysed by cystathionine gamma-synthase: ACG33_08115, ACG33_14640.
  2-Oxobutanoate <=> (S)-2-Aminobutanoate. (S)-2-Aminobutanoate + 2-Oxoglutarate <=> 2-Oxobutanoate + L-Glutamate (R10991, EC 2.6.1.42). Catalysed by branched-chain amino acid aminotransferase: ACG33_08095.
  (S)-2-Aminobutanoate => gamma-L-Glutamyl-L-2-aminobutyrate. ATP + L-Glutamate + (S)-2-Aminobutanoate <=> ADP + Orthophosphate + gamma-L-Glutamyl-L-2-aminobutyrate (R10993, EC 6.3.2.2). Catalysed by glutamate---cysteine ligase: ACG33_00680.
  O-Succinyl-L-homoserine => L-Homocysteine. O-Succinyl-L-homoserine + Hydrogen sulfide <=> L-Homocysteine + Succinate (R01288, EC 2.5.1.48). Catalysed by cystathionine gamma-synthase: ACG33_08115, ACG33_14640.
  L-Cysteine <=> Pyruvate. L-Cysteine + H2O <=> Hydrogen sulfide + Pyruvate + Ammonia (R00782, EC 4.4.1.1). Catalysed by cystathionine gamma-lyase: ACG33_02485.
  3-Sulfino-L-alanine => 3-Sulfinylpyruvate. 3-Sulfino-L-alanine + 2-Oxoglutarate <=> 3-Sulfinylpyruvate + L-Glutamate (R02619, EC 2.6.1.1). Catalysed by aspartate aminotransferase: ACG33_07200.
  L-Cysteine <=> Mercaptopyruvate. L-Cysteine + 2-Oxoglutarate <=> Mercaptopyruvate + Glutamate (R00896, EC 2.6.1.1). Catalysed by aspartate aminotransferase: ACG33_07200.
  L-Cysteate <=> 3-Sulfopyruvate. L-Cysteate + 2-Oxoglutarate <=> 3-Sulfopyruvate + L-Glutamate (R02433, EC 2.6.1.1). Catalysed by aspartate aminotransferase: ACG33_07200.
  L-Cystine => Thiocysteine. L-Cystine + H2O <=> Pyruvate + Ammonia + Thiocysteine (R02408, EC 4.4.1.1). Catalysed by cystathionine gamma-lyase: ACG33_02485.
  O-Phospho-L-serine <=> 3-Phosphonooxypyruvate. O-Phospho-L-serine + 2-Oxoglutarate <=> 3-Phosphonooxypyruvate + L-Glutamate (R04173, EC 2.6.1.52). Catalysed by phosphoserine aminotransferase: ACG33_07085.
  3-Phosphonooxypyruvate <=> 3-Phospho-D-glycerate. 3-Phospho-D-glycerate + NAD+ <=> 3-Phosphonooxypyruvate + NADH + H+ (R01513, EC 1.1.1.95). Catalysed by D-3-phosphoglycerate dehydrogenase / 2-oxoglutarate reductase: ACG33_07090.
  O-Phospho-L-serine => L-Cysteine. O-Phospho-L-serine + Hydrogen sulfide <=> L-Cysteine + Orthophosphate (R07274, EC 2.5.1.47). Catalysed by cysteine synthase: ACG33_02225, ACG33_12250.
  (2R)-3-Sulfolactate <=> 3-Sulfopyruvate. (2R)-3-Sulfolactate + NAD+ <=> 3-Sulfopyruvate + NADH + H+ (R07136, EC 1.1.1.37). Catalysed by malate dehydrogenase: ACG33_14070.

This pathway is Cysteine and methionine metabolism - Steroidobacter denitrificans.
KEGG pathway sdf00270
Class: Metabolism > Amino acid metabolism
